Organism: Cochleicola gelatinilyticus. Proteins placed by automatic annotation (unreviewed entries).

Member: UDP-3-O-(3-hydroxymyristoyl)glucosamine N-acyltransferase (EC 2.3.1.191). Genes: lpxD (ULVI_11435, A0A167H0I7)
  a UDP-3-O-[(3R)-3-hydroxyacyl]-alpha-D-glucosamine + a (3R)-hydroxyacyl-[ACP] = a UDP-2-N,3-O-bis[(3R)-3-hydroxyacyl]-alpha-D-glucosamine + holo-[ACP] + H(+) [RHEA:53836]

Pathway: LPS lipid A biosynthesis (bacterial outer membrane biogenesis) in Cochleicola gelatinilyticus.
